Organism: Nothocercus julius. Proteins placed by automatic annotation (unreviewed entries).

Sub-pathway: phosphatidylglycerol from CDP-diacylglycerol
Step 1 of 2: CDP-diacylglycerol--glycerol-3-phosphate 1-phosphatidyltransferase (EC 2.7.8.5). Genes: Pgs1 (NOTJUL_R08197, A0A7K7WVB0)
  a CDP-1,2-diacyl-sn-glycerol + sn-glycerol 3-phosphate = a 1,2-diacyl-sn-glycero-3-phospho-(1'-sn-glycero-3'-phosphate) + CMP + H(+) [RHEA:12593]

Pathway: phosphatidylglycerol biosynthesis (phospholipid metabolism) in Nothocercus julius.
